FMN biosynthesis in Lates calcarifer

Class: Cofactor biosynthesis. Proteins placed by automatic annotation (unreviewed entries).

Sub-pathway: FMN from riboflavin (ATP route)
Step 1 of 1: riboflavin kinase (EC 2.7.1.26). Genes: RFK (A0A4W6GBK4)
  riboflavin + ATP = FMN + ADP + H(+) [RHEA:14357]
